# Predicted complex AMD1-DENND11-DKKL1-FAT4 and others
Organism: Homo sapiens
Complex Portal accession: CPX-20147

Components:
1. DENND11 (DENN domain-containing protein 11, UniProt A4D1U4)
2. AMD1 (S-adenosylmethionine decarboxylase proenzyme, UniProt P17707)
3. GADD45A (Growth arrest and DNA damage-inducible protein GADD45 alpha, UniProt P24522)
4. FREM2 (FRAS1-related extracellular matrix protein 2, UniProt Q5SZK8)
5. FAT4 (Protocadherin Fat 4, UniProt Q6V0I7)
6. DKKL1 (Dickkopf-like protein 1, UniProt Q9UK85)
7. PCDHGA11 (Protocadherin gamma-A11, UniProt Q9Y5H2)

hu.MAP: huMAP3_05425.1
Evidence: machine learning method evidence used in automatic assertion (ECO:0008004)